Type IVB secretion/DNA transfer system in Neobacillus drentensis JC05

Genome GCF_021560175.1 (Bacilli); 1 of 7 orthologous groups present.

- DotG, Type IVB secretion/DNA transfer system protein DotG/IcmE, contains pentapeptide repeats (COG1357): L1999_RS03645 (WP_235742289.1, 215 aa)
Not found in this genome: DotC (COG6034), DotD (COG6035), DotE (COG6036), DotF (COG6037), DotH (COG6038), DotN (COG6039)
